One subsystem of Hypericibacter-adhaerens (paromita98/RECONSTRUCTION-OF-GENOME-SCALE-METABOLIC-MODEL), a genome-scale metabolic model of Hypericibacter adhaerens: 14 reactions and 26 genes.

reaction | equation | compartment | EC | gene rule | PMID
4-hydroxybenzaldehyde:NAD+ oxidoreductase | H2O + NAD + p-Hydroxybenzaldehyde ⇌ 2 H+ + NADH + 4-Hydroxybenzoate | cytosol | 1.2.1.28 | NZ_CP042582_1_1089426_1090826 or NZ_CP042582_1_1991509_1992978 or NZ_CP042582_1_2425901_2427379 or NZ_CP042582_1_2951459_2949939 or NZ_CP042582_1_2965602_2967047 or NZ_CP042582_1_3361467_3360052 or NZ_CP042582_1_4032008_4030560 or NZ_CP042582_1_4076537_4075089 or NZ_CP042582_1_5062158_5063603 or NZ_CP042582_1_5355824_5357293 or NZ_CP042582_1_714560_713142 or NZ_CP042582_1_716219_714801 | -
Aromatic alcohol:NAD+ oxidoreductase | NAD + Phenylcarbinol ⇌ H+ + NADH + Benzaldehyde | cytosol | 1.1.1.90 | - | -
Benzaldehyde:NAD+ oxidoreductase | H2O + NAD + Benzaldehyde ⇌ 2 H+ + NADH + Benzoate | cytosol | 1.2.1.29 | NZ_CP042582_1_1089414_1090832 or NZ_CP042582_1_1991509_1992978 or NZ_CP042582_1_2425892_2427355 or NZ_CP042582_1_2951513_2950020 or NZ_CP042582_1_2965782_2967065 or NZ_CP042582_1_3060313_3058838 or NZ_CP042582_1_3361461_3360064 or NZ_CP042582_1_4032008_4030560 or NZ_CP042582_1_4076537_4075089 or NZ_CP042582_1_4664084_4662636 or NZ_CP042582_1_5062143_5063585 or NZ_CP042582_1_5118414_5119880 or NZ_CP042582_1_5321976_5320555 or NZ_CP042582_1_5355824_5357293 or NZ_CP042582_1_714596_713151 or NZ_CP042582_1_716219_714801 or NZ_CP042582_1_722173_720722 | -
cyclohexanol:NAD+ oxidoreductase | H+ + NADH + Cyclohexanone ⇌ NAD + Hexalin | cytosol | 1.1.1.90 | - | -
Phenylethylalcohol:NAD+ oxidoreductase | NAD + 2-phenylethanol ⇌ H+ + NADH + alpha-Tolualdehyde | cytosol | 1.1.1.1 | NZ_CP042582_1_1403109_1404215 | -
4-Hydroxyphenylethanol:NAD+ oxidoreductase | NAD + Tyrosol ⇌ H+ + NADH + 4-Hydroxyphenylacetaldehyde | cytosol | 1.1.1.1 | NZ_CP042582_1_1403109_1404215 | -
p-Cumic alcohol:NAD+ oxidoreductase | NAD + p-Cumic alcohol ⇌ H+ + NADH + Cuminaldehyde | cytosol | 1.1.1.90 | - | -
4-Methylbenzyl alcohol:NAD+ oxidoreductase | NAD + 4-Tolylcarbinol ⇌ H+ + NADH + p-Tolualdehyde | cytosol | 1.1.1.90 | - | -
p-Methylbenzaldehyde:NADP+ oxidoreductase | H2O + NADP + p-Tolualdehyde ⇌ 2 H+ + NADPH + Toluate | cytosol | 1.2.1.28 | NZ_CP042582_1_1089426_1090826 or NZ_CP042582_1_1793928_1795355 or NZ_CP042582_1_1991509_1992978 or NZ_CP042582_1_2425901_2427379 or NZ_CP042582_1_2951459_2949939 or NZ_CP042582_1_2965602_2967047 or NZ_CP042582_1_4032008_4030560 or NZ_CP042582_1_5062158_5063603 or NZ_CP042582_1_5321976_5320555 or NZ_CP042582_1_722173_720722 | -
Benzyl alcohol dehydrogenase | NAD + 3-methylbenzylalcohol ⇌ H+ + NADH + m-Tolualdehyde | cytosol | 1.1.1.90 | - | -
rxn03935 | H2O + NADP + m-Tolualdehyde ⇌ 2 H+ + NADPH + m-toluate | cytosol | 1.2.1.28 | NZ_CP042582_1_1089426_1090826 or NZ_CP042582_1_1793928_1795355 or NZ_CP042582_1_1991509_1992978 or NZ_CP042582_1_2425901_2427379 or NZ_CP042582_1_2951459_2949939 or NZ_CP042582_1_2965602_2967047 or NZ_CP042582_1_4032008_4030560 or NZ_CP042582_1_5062158_5063603 or NZ_CP042582_1_5321976_5320555 or NZ_CP042582_1_722173_720722 | -
rxn03650 | NAD + 2-Methylbenzyl alcohol ⇌ H+ + NADH + o-Tolualdehyde | cytosol | 1.1.1.90 | - | -
rxn03934 | H2O + NADP + o-Tolualdehyde ⇌ 2 H+ + NADPH + o-Toluate | cytosol | 1.2.1.28 | NZ_CP042582_1_1089426_1090826 or NZ_CP042582_1_1793928_1795355 or NZ_CP042582_1_1991509_1992978 or NZ_CP042582_1_2425901_2427379 or NZ_CP042582_1_2951459_2949939 or NZ_CP042582_1_2965602_2967047 or NZ_CP042582_1_4032008_4030560 or NZ_CP042582_1_5062158_5063603 or NZ_CP042582_1_5321976_5320555 or NZ_CP042582_1_722173_720722 | -
3-hydroxybenzaldehyde:NAD+ oxidoreductase | H2O + NAD + 3-Hydroxybenzaldehyde ⇌ 2 H+ + NADH + 3-Hydroxybenzoate | cytosol | 1.2.1.28 | NZ_CP042582_1_1089426_1090826 or NZ_CP042582_1_1991509_1992978 or NZ_CP042582_1_2425901_2427379 or NZ_CP042582_1_2951459_2949939 or NZ_CP042582_1_2965602_2967047 or NZ_CP042582_1_3361467_3360052 or NZ_CP042582_1_4032008_4030560 or NZ_CP042582_1_4076537_4075089 or NZ_CP042582_1_5062158_5063603 or NZ_CP042582_1_5355824_5357293 or NZ_CP042582_1_714560_713142 or NZ_CP042582_1_716219_714801 | -

Subsystem: toluene degradation to benzoate